Folate biosynthesis in Geminicoccus roseus DSM 18922
Subsystem of EMBL GEMs Geminicoccus roseus DSM 18922, a genome-scale metabolic model of Geminicoccus roseus DSM 18922. It holds 3 reactions and 1 gene.
The model file names no subsystems; reactions are grouped by the subsystem or pathway that their identifiers have in BiGG, VMH, KEGG or MetaCyc, so a group may be only a fragment of its pathway.

1. Dihydroneopterin aldolase
   Dihydroneopterin -> Glycolaldehyde + 2 Amino 4 hydroxy 6 hydroxymethyl 7 8 dihydropteridine  (cytosol)

2. Dihydropteroate synthase
   4-Aminobenzoate + 2 Amino 4 hydroxy 6 hydroxymethyl 7 8 dihydropteridine -> Dihydropteroate + H2O  (cytosol)
   Genes: WP_051329024.1

3. PABB, EC 2.6.1.85
   Chorismate + Ammonium -> 4-amino-4-deoxychorismate + H2O  (cytosol)